2763659.3 (emmamglass/ProbioticsAndWomensHealth): Cyanoamino acid metabolism
Organism: Fumia xinanensis
4 reactions and 3 genes.
The model file names no subsystems; reactions are grouped by the subsystem or pathway that their identifiers have in BiGG, VMH, KEGG or MetaCyc, so a group may be only a fragment of its pathway.
Gene identifiers with a prefix, such as now:GBF35_11770, appear to be sequence matches in KEGG and can belong to other species.

1. (R)-Prunasin beta-D-glucohydrolase (rxn15343_c), EC 3.2.1.118
   H2O + (R)-Prunasin <=> Mandelonitrile + ALPHA-D-GLUCOSE  (cytosol)
   Genes: now:GBF35_11770 or sde:Sde_2497

2. amygdalin beta-glucosidase (rxn15387_c), EC 3.2.1.117
   (R)-Prunasin + ALPHA-D-GLUCOSE <=> (R)-Amygdalin + H2O  (cytosol)
   Genes: now:GBF35_11770 or sde:Sde_2497

3. alpha-Aminopropiononitrile aminohydrolase (rxn15410_c), EC 3.5.5.1
   alpha-Aminopropiononitrile + 2 H2O + H+ <=> D-Alanine + NH3  (cytosol)
   Genes: gms:SOIL9_79060

4. gamma-Amino-gamma-cyanobutanoate aminohydrolase (rxn15274_c), EC 3.5.5.1
   4-Amino-4-cyanobutanoic acid + 2 H2O <=> NH3 + D-Glutamate  (cytosol)
   Genes: gms:SOIL9_79060

Genes: now:GBF35_11770, sde:Sde_2497, gms:SOIL9_79060